A KEGG organism pathway
Organism: Pseudomonas marginalis (Prokaryotes > Bacteria > other Gammaproteobacteria > Pseudomonas)
Genes are placed on KEGG's reference pathway by orthology. The organism may not use every step.
Only part of this genome's gene assignments is listed here.

Reaction sequence 1:
Step 1: Phosphatidate => CDP-diacylglycerol. CTP + Phosphatidate <=> Diphosphate + CDP-diacylglycerol (R01799, EC 2.7.7.41). Catalysed by phosphatidate cytidylyltransferase: U0037_30690.
Step 2: CDP-diacylglycerol => Phosphatidylserine. CDP-diacylglycerol + L-Serine <=> CMP + Phosphatidylserine (R01800, EC 2.7.8.8). Catalysed by CDP-diacylglycerol---serine O-phosphatidyltransferase: pssA (U0037_14570); CDP-diacylglycerol---serine O-phosphatidyltransferase: pssA (U0037_26180).
Step 3: Phosphatidylserine => Phosphatidylethanolamine. Phosphatidylserine <=> Phosphatidylethanolamine + CO2 (R02055, EC 4.1.1.65). Catalysed by phosphatidylserine decarboxylase: asd (U0037_02525).

Further reactions:
- sn-Glycerol 3-phosphate <=> Glycerone phosphate. sn-Glycerol 3-phosphate + NAD+ <=> Glycerone phosphate + NADH + H+ (R00842, EC 1.1.1.94). Catalysed by glycerol-3-phosphate dehydrogenase (NAD(P)+): U0037_09195.
- 1-Acyl-sn-glycerol 3-phosphate => Phosphatidate. Phosphatidate + CoA <=> 1-Acyl-sn-glycerol 3-phosphate + Acyl-CoA (R02241, EC 2.3.1.51). Catalysed by 1-acyl-sn-glycerol-3-phosphate acyltransferase: U0037_00040.
- sn-Glycerol 3-phosphate <=> Glycerone phosphate. sn-Glycerol 3-phosphate + NADP+ <=> Glycerone phosphate + NADPH + H+ (R00844, EC 1.1.1.94). Catalysed by glycerol-3-phosphate dehydrogenase (NAD(P)+): U0037_09195.
- sn-Glycerol 3-phosphate <=> Glycerone phosphate. sn-Glycerol 3-phosphate + FAD <=> Glycerone phosphate + FADH2 (R00848, EC 1.1.5.3). Catalysed by glycerol-3-phosphate dehydrogenase: glpD (U0037_05720).
- sn-Glycerol 3-phosphate => 1-Acyl-sn-glycerol 3-phosphate. sn-Glycerol 3-phosphate + Acyl-CoA <=> 1-Acyl-sn-glycerol 3-phosphate + CoA (R00851, EC 2.3.1.15). Catalysed by glycerol-3-phosphate O-acyltransferase: plsB (U0037_06270).
- sn-Glycerol 3-phosphate => 1-Acyl-sn-glycerol 3-phosphate. Acyl phosphate + sn-Glycerol 3-phosphate <=> 1-Acyl-sn-glycerol 3-phosphate + Orthophosphate (R12241, EC 2.3.1.275). Catalysed by acyl phosphate:glycerol-3-phosphate acyltransferase: plsY (U0037_28090).
- Ethanolamine <=> Acetaldehyde. Ethanolamine <=> Acetaldehyde + Ammonia (R00749, EC 4.3.1.7). Catalysed by ethanolamine ammonia-lyase small subunit: eutC (U0037_27330).
- CDP-diacylglycerol => Phosphatidylglycerophosphate. CDP-diacylglycerol + sn-Glycerol 3-phosphate <=> CMP + Phosphatidylglycerophosphate (R01801, EC 2.7.8.5). Catalysed by CDP-diacylglycerol---glycerol-3-phosphate 3-phosphatidyltransferase: pgsA (U0037_11005).
- Phosphatidylglycerol => Cardiolipin. 2 Phosphatidylglycerol <=> Cardiolipin + Glycerol (R07390, EC 2.7.8.-). Catalysed by cardiolipin synthase A/B: clsB (U0037_27545), cls (U0037_30620).

The pathway described above: Glycerophospholipid metabolism - Pseudomonas marginalis
KEGG pathway pmab00564
Class: Metabolism > Lipid metabolism

Modules complete in this genome:
- Phosphatidylethanolamine (PE) biosynthesis, PA => PS => PE (M00093)
